UDP-alpha-D-xylose biosynthesis in Albidovulum inexpectatum

Class: Nucleotide-sugar biosynthesis. Proteins placed by automatic annotation (unreviewed entries).

Other members. Genes: LV82_02789 (A0A2S5JDD7), LV82_02800 (A0A2S5JDN2)
